Archaeosine-tRNA biosynthesis in Halocatena pleomorpha

Class: tRNA modification. Proteins placed by automatic annotation (unreviewed entries).

Member: tRNA-guanine(15) transglycosylase (EC 2.4.2.48). Genes: tgtA (EIK79_01320, A0A3P3RKT5)
  guanosine(15) in tRNA + 7-cyano-7-carbaguanine = 7-cyano-7-carbaguanosine(15) in tRNA + guanine [RHEA:43164]
Other members. Genes: EIK79_01315 (A0A3P3RKY3)
